1,4-dihydroxy-2-naphthoate biosynthesis in Haloferax mediterranei ATCC 33500

Class: Quinol/quinone metabolism. Proteins placed by automatic annotation (unreviewed entries).

Sub-pathway: 1,4-dihydroxy-2-naphthoate from chorismate
Step 2 of 7: 2-succinyl-5-enolpyruvyl-6-hydroxy-3-cyclohexene-1-carboxylic-acid synthase (EC 2.2.1.9). Genes: menD (C439_02823, I3R4S9)
  isochorismate + 2-oxoglutarate + H(+) = 5-enolpyruvoyl-6-hydroxy-2-succinyl-cyclohex-3-ene-1-carboxylate + CO2 [RHEA:25593]
Step 4 of 7: o-succinylbenzoate synthase (EC 4.2.1.113). Genes: menC (C439_02858, I3R4S3)
  (1R,6R)-6-hydroxy-2-succinyl-cyclohexa-2,4-diene-1-carboxylate = 2-succinylbenzoate + H2O [RHEA:10196]
Step 5 of 7: o-succinylbenzoate--CoA ligase (EC 6.2.1.26). Genes: menE (C439_03233, M0J6F6)
  2-succinylbenzoate + ATP + CoA = 2-succinylbenzoyl-CoA + AMP + diphosphate [RHEA:17009]
Step 6 of 7: 1,4-dihydroxy-2-naphthoyl-CoA synthase (EC 4.1.3.36). Genes: menB (C439_02838, I3R4S7)
  2-succinylbenzoyl-CoA + H(+) = 1,4-dihydroxy-2-naphthoyl-CoA + H2O [RHEA:26562]
